# Glycerophospholipid metabolism - Gordonia hongkongensis
KEGG pathway ghn00564
Organism: Gordonia hongkongensis (Prokaryotes > Bacteria > Actinomycetota > Gordonia)
Projected from a reference pathway through KEGG orthologs, so not all of it need apply to this organism.
Class: Metabolism > Lipid metabolism

## Phosphatidylethanolamine (PE) biosynthesis, PA => PS => PE (module M00093, complete in this genome)
1) Phosphatidate => CDP-diacylglycerol. CTP + Phosphatidate <=> Diphosphate + CDP-diacylglycerol (R01799, EC 2.7.7.41). Catalysed by phosphatidate cytidylyltransferase: MVF96_10355.
2) CDP-diacylglycerol => Phosphatidylserine. CDP-diacylglycerol + L-Serine <=> CMP + Phosphatidylserine (R01800, EC 2.7.8.8). Catalysed by CDP-diacylglycerol---serine O-phosphatidyltransferase: MVF96_03235.
3) Phosphatidylserine => Phosphatidylethanolamine. Phosphatidylserine <=> Phosphatidylethanolamine + CO2 (R02055, EC 4.1.1.65). Catalysed by phosphatidylserine decarboxylase: MVF96_03240.

## Further reactions
- 1,2-Diacyl-sn-glycerol => Phosphatidate. ATP + 1,2-Diacyl-sn-glycerol <=> ADP + Phosphatidate (R02240, EC 2.7.1.107). Catalysed by diacylglycerol kinase (ATP): MVF96_23710.
- sn-Glycero-3-phosphocholine => sn-Glycerol 3-phosphate + Choline. sn-Glycero-3-phosphocholine + H2O <=> Choline + sn-Glycerol 3-phosphate (R01030, EC 3.1.4.46). Catalysed by glycerophosphoryl diester phosphodiesterase: MVF96_01340.
- sn-Glycerol 3-phosphate <=> Glycerone phosphate. sn-Glycerol 3-phosphate + NAD+ <=> Glycerone phosphate + NADH + H+ (R00842, EC 1.1.1.94). Catalysed by glycerol-3-phosphate dehydrogenase (NAD(P)+): MVF96_16005.
- 1-Acyl-sn-glycerol 3-phosphate => Phosphatidate. Phosphatidate + CoA <=> 1-Acyl-sn-glycerol 3-phosphate + Acyl-CoA (R02241, EC 2.3.1.51). Catalysed by 1-acyl-sn-glycerol-3-phosphate acyltransferase: MVF96_15045.
- sn-Glycerol 3-phosphate <=> Glycerone phosphate. sn-Glycerol 3-phosphate + NADP+ <=> Glycerone phosphate + NADPH + H+ (R00844, EC 1.1.1.94). Catalysed by glycerol-3-phosphate dehydrogenase (NAD(P)+): MVF96_16005.
- sn-Glycerol 3-phosphate <=> Glycerone phosphate. sn-Glycerol 3-phosphate + FAD <=> Glycerone phosphate + FADH2 (R00848, EC 1.1.5.3). Catalysed by glycerol-3-phosphate dehydrogenase: glpD (MVF96_08655), MVF96_23700.
- sn-Glycerol 3-phosphate => 1-Acyl-sn-glycerol 3-phosphate. sn-Glycerol 3-phosphate + Acyl-CoA <=> 1-Acyl-sn-glycerol 3-phosphate + CoA (R00851, EC 2.3.1.15). Catalysed by glycerol-3-phosphate O-acyltransferase: MVF96_22840.
- Ethanolamine <=> Acetaldehyde. Ethanolamine <=> Acetaldehyde + Ammonia (R00749, EC 4.3.1.7). Catalysed by ethanolamine ammonia-lyase large subunit: MVF96_14535; ethanolamine ammonia-lyase small subunit: eutC (MVF96_14540).
- sn-Glycero-3-phosphoethanolamine => Ethanolamine + sn-Glycerol 3-phosphate. sn-Glycero-3-phosphoethanolamine + H2O <=> Ethanolamine + sn-Glycerol 3-phosphate (R01470, EC 3.1.4.46). Catalysed by glycerophosphoryl diester phosphodiesterase: MVF96_01340.
- CDP-diacylglycerol => Phosphatidylglycerophosphate. CDP-diacylglycerol + sn-Glycerol 3-phosphate <=> CMP + Phosphatidylglycerophosphate (R01801, EC 2.7.8.5). Catalysed by CDP-diacylglycerol---glycerol-3-phosphate 3-phosphatidyltransferase: pgsA (MVF96_10730).
- CDP-diacylglycerol + Phosphatidylglycerol => Cardiolipin. Phosphatidylglycerol + CDP-diacylglycerol <=> Cardiolipin + CMP (R02030, EC 2.7.8.41). Catalysed by cardiolipin synthase (CMP-forming): MVF96_13805.

## Modules complete in this genome
- Phosphatidylethanolamine (PE) biosynthesis, PA => PS => PE (M00093)
